Pathway: Herpes simplex virus 1 infection - Vidua macroura (Pin-tailed whydah)
KEGG pathway vmc05168
Organism: Vidua macroura (Pin-tailed whydah) (Eukaryotes > Animals > Birds > Passeriformes)
Genes are placed on KEGG's reference pathway by orthology. The organism may not use every step.
Only part of this genome's gene assignments is listed here.
Class: Human Diseases > Infectious disease: viral

## Interactions and regulation (reference wiring, genes placed by orthology)
  Key: -> activation, -| inhibition, => induced expression, =| repressed expression, --- binding, -+- dissociation, ..> indirect effect, -/- lost interaction, ... state change.
  TRAF2/TRAF5 ..> CHUK/IKBKB (phosphorylation)
  CHUK/IKBKB phosphorylates NFKBIA
  ITGB3 -> SRC
  SRC -> SYK
  SYK -> CARD9
  NFKB1/128820950 [RELA] => 128803223 [BIRC2_3]; NFKB1; 128820950 [RELA]
  TLR3 -> TICAM1
  TICAM1 -> the complex of IRAK4 + TRAF6
  the complex of IRAK4 + TRAF6 -> CHUK; the complex of TAB1/TAB2 + MAP3K7
  the complex of TAB1/TAB2 + MAP3K7 -> CHUK/IKBKB
  MYD88 -> the complex of IRAK4 + TRAF6
  NFKB1/128820950 [RELA] => 128820105 [IL1B]; 128817334 [CCL5]; IL6; IL12B/128805905 [IL12B]
  RIGI -> MAVS
  MAVS -> the complex of IRAK4 + TRAF6; TRAF3
  TRAF3 -> TBK1
  IFIH1 -> MAVS
  PPP1CB/PPP1CA/PPP1CC -| EIF2S1 (dephosphorylation)
  IFNG -> IFNGR1/IFNGR2
  IFNGR1/IFNGR2 --- JAK1/JAK2
  JAK1/JAK2 -> STAT1 (phosphorylation)
  IFNAR2 --- JAK1/TYK2
  JAK1/TYK2 -> STAT1 (phosphorylation)
  SOCS3 -| JAK1/TYK2
  the complex of PDIA3 + CALR --- 128821260 [MHC1]
  128821260 [MHC1] --- B2M
  CD74 --- 128821279 [MHC2]
  SRPK1 -> SRSF1 group (SRSF1, SRSF3, SRSF5, SRSF6, SRSF4, 128809423 [SRSF4_5_6], 128804525 [SRSF7]) (phosphorylation)
  PIK3CB group (PIK3CB, PIK3CA, PIK3CD, PIK3R3, PIK3R2, PIK3R1) -> Phosphatidylinositol-3,4,5-trisphosphate
  Phosphatidylinositol-3,4,5-trisphosphate -> AKT3/AKT1
  AKT3/AKT1 -| the complex of TSC1 + TSC2
  the complex of TSC1 + TSC2 -| RHEB
  RHEB -> MTOR
  MTOR -| EIF4EBP1
  FASLG -> FAS
  FAS -> FADD
  TNFRSF1A -> TRADD (indirect effect)
  TRADD -> FADD
  BCL2 -| BAK1
  BAK1 -> 128816750 [CYC]
  128816750 [CYC] -> CASP9
  CASP9 -> CASP3
  APAF1 -> CASP9

## Genes
  PIK3CB (128812182): phosphatidylinositol-4,5-bisphosphate 3-kinase catalytic subunit alpha/beta/delta [K00922; EC 2.7.1.153]
  PIK3CA (128812445): phosphatidylinositol-4,5-bisphosphate 3-kinase catalytic subunit alpha/beta/delta [K00922; EC 2.7.1.153]
  PIK3CD (128818206): phosphatidylinositol-4,5-bisphosphate 3-kinase catalytic subunit alpha/beta/delta [K00922; EC 2.7.1.153]
  APAF1 (128808028): apoptotic protease-activating factor [K02084]
  BCL2 (128815844): apoptosis regulator Bcl-2 [K02161]
  CASP3 (128806655): caspase 3 [K02187; EC 3.4.22.56]
  FADD (128808727): FAS-associated death domain protein [K02373]
  NFKB1 (128805927): nuclear factor NF-kappa-B p105 subunit [K02580]
  PIK3R3 (128811254): phosphoinositide-3-kinase regulatory subunit alpha/beta/delta [K02649]
  PIK3R2 (128819196): phosphoinositide-3-kinase regulatory subunit alpha/beta/delta [K02649]
  PIK3R1 (128821768): phosphoinositide-3-kinase regulatory subunit alpha/beta/delta [K02649]
  TNFRSF1A (128803313): tumor necrosis factor receptor superfamily member 1A [K03158]
  TRADD (128812952): tumor necrosis factor receptor type 1-associated DEATH domain protein [K03171]
  TRAF2 (128817863): TNF receptor-associated factor 2 [K03173; EC 2.3.2.27]
  TRAF3 (128809073): TNF receptor-associated factor 3 [K03174]
  TRAF6 (128808984): TNF receptor-associated factor 6 [K03175; EC 2.3.2.27]
  EIF2S1 (128809564): translation initiation factor 2 subunit 1 [K03237]
  EIF2B1 (128816306): translation initiation factor eIF-2B subunit alpha isoform X1 [K03239]
  EIF2B5 (128811930): translation initiation factor eIF-2B subunit epsilon [K03240]
  EIF2B3 (128811633): translation initiation factor eIF-2B subunit gamma [K03241]
  EIF2B2 (128808277): translation initiation factor eIF-2B subunit beta [K03754]
  C3 (128821323): complement component 3 [K03990]
  FASLG (128811321): tumor necrosis factor ligand superfamily member 6 [K04389]
  FAS (128810570): tumor necrosis factor receptor superfamily member 6 [K04390]
  CASP9 (128818439): caspase 9 [K04399; EC 3.4.22.62]
  TAB1 (128807151): TAK1-binding protein 1 [K04403]
  TAB2 (128805364): TAK1-binding protein 2 [K04404]
  MAP3K7 (128804804): mitogen-activated protein kinase kinase kinase 7 [K04427; EC 2.7.11.25]
  JAK2 (128822070): Janus kinase 2 [K04447; EC 2.7.10.2]
  AKT3 (128804634): RAC serine/threonine-protein kinase [K04456; EC 2.7.11.1]
  AKT1 (128808871): RAC serine/threonine-protein kinase [K04456; EC 2.7.11.1]
  CHUK (128810722): inhibitor of nuclear factor kappa-B kinase subunit alpha [K04467; EC 2.7.11.10]
  128820105: interleukin 1 beta [K04519]
  BCL2L1 (128816019): Bcl-2-like 1 (apoptosis regulator Bcl-X) [K04570]
  IFNG (128807555): interferon gamma [K04687]
  SOCS3 (128816999): suppressor of cytokine signaling 3 [K04696]
  MYD88 (128816264): myeloid differentiation primary response protein MyD88 [K04729]
  IRAK4 (128807159): interleukin-1 receptor-associated kinase 4 [K04733; EC 2.7.11.1]
  NFKBIA (128809284): NF-kappa-B inhibitor alpha [K04734]
  128820950: transcription factor p65 [K04735]
  IFNAR2 (128804097): interferon receptor 2 [K05131]
  IFNGR1 (128805141): interferon gamma receptor 1 [K05132]
  IFNGR2 (128822751): interferon gamma receptor 2 [K05133]
  TLR3 (128805985): toll-like receptor 3 [K05401]
  IL6 (128803637): interleukin 6 [K05405]
  TBK1 (128807389): TANK-binding kinase 1 [K05410; EC 2.7.11.10]
  128805905: interleukin 12B [K05425]
  IL12B (128815117): interleukin 12B [K05425]
  SRC (128815840): tyrosine-protein kinase Src [K05704; EC 2.7.10.2]
  TICAM1 (128819178): toll-like receptor adapter molecule 1 [K05842]
  SYK (128821542): spleen tyrosine kinase [K05855; EC 2.7.10.2]
  PPP1CB (128804767): serine/threonine-protein phosphatase PP1 catalytic subunit [K06269; EC 3.1.3.16]
  PPP1CA (128809276): serine/threonine-protein phosphatase PP1 catalytic subunit [K06269; EC 3.1.3.16]
  PPP1CC (128816470): serine/threonine-protein phosphatase PP1 catalytic subunit [K06269; EC 3.1.3.16]
  ITGB3 (128819824): integrin beta 3 [K06493]
  CD74 (128814740): CD74 antigen [K06505]
  128821260: MHC class I antigen [K06751]
  128821279: MHC class II antigen [K06752]
  MTOR (128818261): serine/threonine-protein kinase mTOR [K07203; EC 2.7.11.1]
  EIF4EBP1 (128820238): eukaryotic translation initiation factor 4E binding protein 1 [K07205]
  TSC1 (128817585): tuberous sclerosis 1 [K07206]
  TSC2 (128815162): tuberous sclerosis 2 [K07207]
  RHEB (128809896): Ras homolog enriched in brain [K07208]
  IKBKB (128820083): inhibitor of nuclear factor kappa-B kinase subunit beta [K07209; EC 2.7.11.10]
  PTPN11 (128816402): tyrosine-protein phosphatase non-receptor type 11 [K07293; EC 3.1.3.48]
  B2M (128813459): beta-2-microglobulin [K08055]
  PDIA3 (128813493): protein disulfide-isomerase A3 [K08056; EC 5.3.4.1]
  CALR (128803039): calreticulin [K08057]
  128816750: cytochrome c [K08738]
  POU2F1 (128803196): POU domain transcription factor, class 2 [K09364]
  POU2F3 (128818036): POU domain transcription factor, class 2 [K09364]
  TRAF5 (128805648): TNF receptor-associated factor 5 [K09849]
  JAK1 (128811648): Janus kinase 1 [K11217; EC 2.7.10.2]
  TYK2 (128821346): non-receptor tyrosine-protein kinase TYK2 [K11219; EC 2.7.10.2]
  STAT1 (128810227): signal transducer and activator of transcription 1 [K11220]
  128817334: C-C motif chemokine 5 [K12499]
  RIGI (128821549): ATP-dependent RNA helicase DDX58 [K12646; EC 5.6.2.6]
  IFIH1 (128810214): interferon-induced helicase C domain-containing protein 1 [K12647; EC 5.6.2.6]
  MAVS (128806450): mitochondrial antiviral-signaling protein [K12648]
  CARD9 (128817856): caspase recruitment domain-containing protein 9 [K12794]
  ALYREF (128816960): THO complex subunit 4 [K12881]
  SRSF1 (128817277): serine/arginine-rich splicing factor 1 [K12890]
  SRSF3 (128818748): serine/arginine-rich splicing factor 3 [K12892]
  SRSF5 (128808568): serine/arginine-rich splicing factor 4/5/6 [K12893]
  128809423: serine/arginine-rich splicing factor 4/5/6 [K12893]
  SRSF6 (128815674): serine/arginine-rich splicing factor 4/5/6 [K12893]
  SRSF4 (128818984): serine/arginine-rich splicing factor 4/5/6 [K12893]
  128804525: serine/arginine-rich splicing factor 7 [K12896]
  BAK1 (128818766): Bcl-2 homologous antagonist/killer [K14021]
  SRPK1 (128818711): serine/threonine-protein kinase SRPK1 [K15409; EC 2.7.11.1]
  128803223: baculoviral IAP repeat-containing protein 2/3 [K16060]
